NAD(+) biosynthesis in Neisseria arctica

Class: Cofactor biosynthesis. Proteins placed by automatic annotation (unreviewed entries).

Sub-pathway: nicotinate D-ribonucleotide from nicotinate
Step 1 of 1: nicotinate phosphoribosyltransferase (EC 6.3.4.21). Genes: pncB (PL75_00170, A0A0J0YUM4)
  5-phospho-alpha-D-ribose 1-diphosphate + nicotinate + ATP + H2O = nicotinate beta-D-ribonucleotide + ADP + phosphate + diphosphate [RHEA:36163]

Sub-pathway: deamido-NAD(+) from nicotinate D-ribonucleotide
Step 1 of 1: nicotinate-nucleotide adenylyltransferase (EC 2.7.7.18). Genes: nadD (PL75_00880, A0A0J0YV10)
  nicotinate beta-D-ribonucleotide + ATP + H(+) = deamido-NAD(+) + diphosphate [RHEA:22860]

Sub-pathway: NAD(+) from deamido-NAD(+) (ammonia route)
Step 1 of 1: NAD(+) synthase (EC 6.3.1.5). Genes: PL75_01450 (A0A0J0YU61)
  deamido-NAD(+) + NH4(+) + ATP = AMP + diphosphate + NAD(+) + H(+) [RHEA:21188]
